Organism: Legionella feeleii. Proteins placed by automatic annotation (unreviewed entries).

Member: phosphatidylglycerol--prolipoprotein diacylglyceryl transferase (EC 2.5.1.145). Genes: lgt (Lfee_0314, A0A0W0U8R3)
  L-cysteinyl-[prolipoprotein] + a 1,2-diacyl-sn-glycero-3-phospho-(1'-sn-glycerol) = an S-1,2-diacyl-sn-glyceryl-L-cysteinyl-[prolipoprotein] + sn-glycerol 1-phosphate + H(+) [RHEA:56712]

Pathway: lipoprotein biosynthesis (diacylglyceryl transfer) (protein modification) in Legionella feeleii.
